A KEGG organism pathway
Organism: Bradyrhizobium vignae (Prokaryotes > Bacteria > Alphaproteobacteria > Bradyrhizobium)
The steps and any description are KEGG's general ones. This genome's genes are matched to them by orthology.

Reactions:
  L-Selenocysteine => L-Alanine + Hydrogen selenide. L-Selenocysteine + Reduced acceptor <=> Hydrogen selenide + L-Alanine + Acceptor (R03599, EC 4.4.1.16). Catalysed by cysteine desulfurase / selenocysteine lyase: sufS (BRAD3257_7863), BRAD3257_4319, sufS (BRAD3257_4704).
  Selenate => Adenylyl selenate. ATP + Selenate <=> Diphosphate + Adenylyl selenate (R04929, EC 2.7.7.4). Catalysed by bifunctional enzyme CysN/CysC: BRAD3257_8162; sulfate adenylyltransferase subunit 2: cysD (BRAD3257_8161).
  L-Selenocystathionine => Selenohomocysteine. L-Selenocystathionine + H2O <=> Selenohomocysteine + Ammonia + Pyruvate (R04941, EC 4.4.1.13). Catalysed by cysteine-S-conjugate beta-lyase: metC (BRAD3257_4558).
  Selenohomocysteine => L-Selenomethionine. Selenohomocysteine + 5-Methyltetrahydropteroyltri-L-glutamate <=> L-Selenomethionine + Tetrahydropteroyltri-L-glutamate (R09365, EC 2.1.1.13, 2.1.1.14). Catalysed by 5-methyltetrahydrofolate--homocysteine methyltransferase: metH (BRAD3257_8228); 5-methyltetrahydropteroyltriglutamate--homocysteine methyltransferase: metE (BRAD3257_7070), metE (BRAD3257_3499).
  L-Selenomethionine => Methaneselenol. L-Selenomethionine + H2O <=> Methaneselenol + Ammonia + 2-Oxobutanoate (R04770, EC 4.4.1.11). Catalysed by methionine-gamma-lyase: mdeA (BRAD3257_3204).
  L-Selenomethionine => Selenomethionyl-tRNA(Met). ATP + L-Selenomethionine + tRNA(Met) <=> AMP + Diphosphate + Selenomethionyl-tRNA(Met) (R04773, EC 6.1.1.10). Catalysed by methionyl-tRNA synthetase: metG (BRAD3257_4500).
  Selenate => Selenite. Selenite + H2O + Ferricytochrome c <=> Selenate + Ferrocytochrome c (R07229, EC 1.97.1.9). Catalysed by putative selenate reductase molybdopterin-binding subunit: BRAD3257_2991.
  Selenite => Hydrogen selenide. Hydrogen selenide + 3 NADP+ + 3 H2O <=> Selenite + 3 NADPH + 5 H+ (R03596, EC 1.8.1.9). Catalysed by thioredoxin reductase (NADPH): BRAD3257_8436, trxB (BRAD3257_1277), BRAD3257_3232, BRAD3257_3870.
  Methylselenic acid => Methaneselenol. 2 NADPH + 2 H+ + Methylselenic acid <=> 2 NADP+ + 2 H2O + Methaneselenol (R09372, EC 1.8.1.9). Catalysed by thioredoxin reductase (NADPH): BRAD3257_8436, trxB, BRAD3257_3232, BRAD3257_3870.

The pathway described above: Selenocompound metabolism - Bradyrhizobium vignae
KEGG pathway bvz00450
Class: Metabolism > Metabolism of other amino acids
